A KEGG organism pathway
Organism: Parasalinivibrio latis (Prokaryotes > Bacteria > other Gammaproteobacteria > Parasalinivibrio)
Projected from a reference pathway through KEGG orthologs, so not all of it need apply to this organism.
Only part of this genome's gene assignments is listed here.

[Genes]
* pfkA (NF212_00835): 6-phosphofructokinase 1 [K00850; EC 2.7.1.11]
* ppk1 (NF212_03985): polyphosphate kinase [K00937; EC 2.7.4.1]
* pnp (NF212_14165): (GenBank) polyribonucleotide nucleotidyltransferase [K00962; EC 2.7.7.8]
* pcnB (NF212_02290): poly(A) polymerase [K00970; EC 2.7.7.19]
* eno (NF212_02880): enolase 1/2/3 [K01689; EC 4.2.1.11]
* rho (NF212_00235): transcription termination factor Rho [K03628]
* recQ (NF212_16645): ATP-dependent DNA helicase RecQ [K03654; EC 5.6.2.4]
* hfq (NF212_01560): host factor-I protein [K03666]
* rhlB (NF212_00225): ATP-dependent RNA helicase RhlB [K03732; EC 5.6.2.7]
* groL (NF212_15580): chaperonin GroEL [K04077; EC 5.6.1.7]
* rne (NF212_10700): ribonuclease E [K08300; EC 3.1.26.12]
* rppH (NF212_14360): putative (di)nucleoside polyphosphate hydrolase [K08311; EC 3.6.1.-]
* rnr (NF212_01610): (GenBank) ribonuclease R [K12573; EC 3.1.13.1]
* ppk2 (NF212_04015): polyphosphate kinase [K22468; EC 2.7.4.34]
* ppk2 (NF212_10920): polyphosphate kinase [K22468; EC 2.7.4.34]

The pathway described above: RNA degradation - Parasalinivibrio latis
KEGG pathway plas03018
Class: Genetic Information Processing > Folding, sorting and degradation

The correct processing, quality control and turnover of cellular RNA molecules are critical to many aspects in the expression of genetic information. In eukaryotes, two major pathways of mRNA decay exist and both pathways are initiated by poly(A) shortening of the mRNA. In the 5' to 3' pathway, this is followed by decapping which then permits the 5' to 3' exonucleolytic degradation of transcripts. In the 3' to 5' pathway, the exosome, a large multisubunit complex, plays a key role. The exosome exists in archaeal cells, too. In bacteria, endoribonuclease E, a key enzyme involved in RNA decay and processing, organizes a protein complex called degradosome. RNase E or R interacts with the phosphate-dependent exoribonuclease polynucleotide phosphorylase, DEAD-box helicases, and additional factors in the RNA-degrading complex.
